Siroheme biosynthesis in Maribacter hydrothermalis

Class: Porphyrin-containing compound metabolism. Proteins placed by automatic annotation (unreviewed entries).

Sub-pathway: sirohydrochlorin from precorrin-2
Step 1 of 1: precorrin-2 dehydrogenase (EC 1.3.1.76). Genes: A9200_07740 (A0A1B7Z486)
  precorrin-2 + NAD(+) = sirohydrochlorin + NADH + 2 H(+) [RHEA:15613]
